3-deoxy-D-manno-octulosonate biosynthesis in Botrimarina hoheduenensis

Class: Carbohydrate biosynthesis. Proteins placed by automatic annotation (unreviewed entries).

Sub-pathway: 3-deoxy-D-manno-octulosonate from D-ribulose 5-phosphate
Step 2 of 3: 3-deoxy-8-phosphooctulonate synthase (EC 2.5.1.55). Genes: kdsA (Pla111_21700, A0A5C5VXP8)
  D-arabinose 5-phosphate + phosphoenolpyruvate + H2O = 3-deoxy-alpha-D-manno-2-octulosonate-8-phosphate + phosphate [RHEA:14053]
